Organism: Mus musculus (translated from human by orthology)
Evidence: text mining, prediction, high-throughput screens or automatic expansion of pathway diagrams; not curated as such by hand

Text-mined or predicted regulation:
Transcription factors without a cited paper, each regulates transcription of [this gene product]: Cebpa, Ctcf, E2f4, Ets1, Fos, Mitf [PAZAR, DoRothEA confidence D]; Cebpb, Elf1 [ENCODE-proximal]

Target: Nars1
Identifier: Q8BP47
Protein name: Asparagine--tRNA ligase, cytoplasmic